Organism: Parachlamydia acanthamoebae UV-7. Proteins placed by automatic annotation (unreviewed entries).

Member: tRNA-guanosine(34) preQ1 transglycosylase (EC 2.4.2.29). Genes: tgt (PUV_25480, F8L2I3)
  7-aminomethyl-7-carbaguanine + guanosine(34) in tRNA = 7-aminomethyl-7-carbaguanosine(34) in tRNA + guanine [RHEA:24104]
Member: S-adenosylmethionine:tRNA ribosyltransferase-isomerase (EC 2.4.99.17). Genes: queA (PUV_16540, F8L074)
  7-aminomethyl-7-carbaguanosine(34) in tRNA + S-adenosyl-L-methionine = epoxyqueuosine(34) in tRNA + adenine + L-methionine + 2 H(+) [RHEA:32155]

Pathway: tRNA-queuosine biosynthesis (trna modification) in Parachlamydia acanthamoebae UV-7.
